MapMan bin: Solute transport > primary active transport > V-type ATPase complex
Species: Daucus carota
Database: MapMan bin assignment (PLAZA 5.0)
Identifier: 24.1.1
Parent bin: Solute transport > primary active transport
Child terms with annotated genes: Solute transport > primary active transport > V-type ATPase complex > membrane V0 subcomplex (16); Solute transport > primary active transport > V-type ATPase complex > peripheral V1 subcomplex (16); Solute transport > primary active transport > V-type ATPase complex > assembly factor (VMA21) (2)

Solute transport > primary active transport > V-type ATPase complex > membrane V0 subcomplex (16):
DCAR_002221, DCAR_011153, DCAR_009942, DCAR_023032, DCAR_022917, DCAR_006034, DCAR_017504, DCAR_005476, DCAR_022596, DCAR_009943, DCAR_003045, DCAR_013844, DCAR_022793, DCAR_006243, DCAR_011154, DCAR_001554

Solute transport > primary active transport > V-type ATPase complex > peripheral V1 subcomplex (16):
DCAR_000377, DCAR_002085, DCAR_006442, DCAR_006858, DCAR_007671, DCAR_008869, DCAR_012514, DCAR_016355, DCAR_017765, DCAR_018445, DCAR_021412, DCAR_022817, DCAR_023762, DCAR_027740, DCAR_028564, DCAR_028919

Solute transport > primary active transport > V-type ATPase complex > assembly factor (VMA21) (2):
DCAR_002456 DCAR_002458
